Scf00040.g4640 targets
Utricularia gibba, PlantRegMap

Method: promoter scan with the factor's binding motif, no further support

Genes with the motif in their promoter (535):
Scf00089.g7864, Scf00731.g21235, Scf00057.g5964, Scf00027.g3435, Scf00291.g14794, Scf00113.g9099, Scf00598.g19922, Scf00193.g12096, Scf01673.g25217, Scf00116.g9273, Scf00110.g8974, Scf00017.g2416, Scf00286.g14676, Scf00047.g5207, Scf01244.g24286, Scf00037.g4394, Scf00817.g21994, Scf01482.g24904, Scf00041.g4726, Scf00670.g20679, Scf00079.g7269, Scf00094.g8125, Scf00530.g19078, Scf00234.g13399, Scf01218.g24203,
Scf00151.g10708, Scf02608.g25939, Scf00669.g20665, Scf00506.g18772, Scf01003.g23211, Scf00059.g6094, Scf01158.g23989, Scf00284.g14634, Scf00277.g14441, Scf00004.g800, Scf00923.g22749, Scf00261.g14054, Scf00357.g16190, Scf00027.g3436, Scf00400.g17004, Scf00007.g1314, Scf03117.g26130, Scf00066.g6561, Scf00367.g16364, Scf00321.g15429, Scf00123.g9605, Scf00493.g18567, Scf00254.g13904, Scf01215.g24193, Scf00598.g19912,
Scf00038.g4504, Scf00107.g8792, Scf00515.g18897, ctg23640.g27520, Scf00099.g8395, Scf00091.g7968, Scf00191.g12017, Scf00354.g16138, Scf02208.g25714, Scf01122.g23815, Scf00663.g20599, Scf00036.g4356, Scf00016.g2350, Scf00038.g4493, Scf01611.g25126, Scf00215.g12840, Scf00130.g9880, Scf00123.g9604, Scf00020.g2802, Scf00318.g15361, Scf01615.g25137, Scf00461.g18075, Scf00166.g11271, Scf00192.g12067, Scf00054.g5750,
Scf00467.g18158, Scf00887.g22496, Scf00711.g21052, Scf00334.g15688, Scf00028.g3566, Scf00172.g11476, Scf01631.g25157, Scf00191.g12014, Scf00033.g4076, Scf01269.g24360, Scf00025.g3306, Scf00817.g21997, Scf00892.g22535, ctg10345.g26620, Scf02237.g25733, Scf01321.g24504, Scf00260.g14030, Scf00008.g1442, Scf00142.g10335, Scf00132.g10001, Scf00125.g9672, Scf00052.g5632, Scf00113.g9096, Scf00046.g5173, Scf00697.g20913,
Scf00112.g9062, Scf00532.g19100, Scf00260.g14031, Scf00080.g7363, Scf02760.g26001, Scf00799.g21852, ctg10190.g26611, Scf00377.g16558, Scf00058.g6053, Scf00037.g4421, Scf00096.g8267, Scf00306.g15137, Scf00117.g9298, Scf00005.g969, Scf00053.g5715, Scf00038.g4510, Scf00003.g727, Scf00318.g15365, Scf00050.g5430, ctg15648.g27081, Scf00517.g18922, Scf00798.g21847, Scf00524.g19013, Scf00392.g16854, Scf00019.g2646,
Scf00032.g3959, Scf00488.g18514, Scf00548.g19327, Scf00302.g15045, Scf00210.g12660, Scf00036.g4304, Scf00297.g14965, Scf00728.g21204, Scf02040.g25589, Scf00018.g2632, Scf00290.g14788, Scf00066.g6569, Scf00156.g10861, Scf00377.g16559, Scf00337.g15754, Scf00132.g9970, Scf00968.g23026, Scf00127.g9783, Scf00198.g12260, Scf00089.g7884, Scf00016.g2298, Scf00196.g12188, Scf00561.g19464, Scf00149.g10601, Scf02408.g25839,
Scf00384.g16715, Scf00023.g3094, ctg10568.g26641, Scf00038.g4468, Scf00029.g3663, Scf00192.g12054, Scf00341.g15852, Scf00173.g11510, Scf00034.g4167, Scf00694.g20872, Scf00183.g11752, Scf01235.g24258, Scf00287.g14707, Scf00398.g16968, Scf00016.g2349, Scf00088.g7791, Scf00116.g9272, Scf00010.g1648, Scf00078.g7245, Scf00003.g644, Scf00078.g7247, Scf00772.g21622, Scf00014.g2068, Scf00092.g8036, Scf00588.g19819,
Scf02898.g26053, Scf00294.g14859, Scf01772.g25336, Scf00094.g8139, Scf00314.g15274, Scf00562.g19478, Scf00035.g4270, Scf00467.g18161, Scf00254.g13905, Scf01302.g24444, Scf00052.g5625, Scf00008.g1440, Scf01235.g24259, Scf00003.g635, Scf00487.g18472, Scf00361.g16259, Scf00003.g680, Scf00074.g7020, Scf00180.g11682, Scf00153.g10758, Scf00588.g19820, Scf00699.g20935, Scf00127.g9784, Scf00010.g1611, Scf00397.g16944,
Scf00568.g19561, Scf00087.g7740, Scf01007.g23228, Scf00181.g11711, Scf00031.g3840, Scf00826.g22057, Scf00488.g18501, Scf00198.g12259, Scf00288.g14716, Scf00337.g15753, Scf00343.g15896, Scf00046.g5155, Scf00670.g20680, Scf00351.g16056, Scf01029.g23351, Scf00173.g11509, Scf00089.g7865, Scf00841.g22165, Scf01733.g25288, Scf00143.g10373, Scf00160.g11060, Scf00013.g2004, Scf00049.g5411, Scf00132.g9972, Scf00131.g9952,
Scf02640.g25953, Scf00014.g2130, Scf00301.g15021, Scf00599.g19931, Scf00541.g19239, Scf00022.g3073, Scf00297.g14934, Scf01348.g24584, Scf00020.g2770, Scf00312.g15230, Scf00891.g22527, Scf00015.g2156, Scf00156.g10862, Scf00225.g13108, Scf00213.g12770, Scf00031.g3936, Scf00101.g8529, Scf00089.g7891, Scf01007.g23223, Scf00045.g5108, Scf00347.g15969, Scf00129.g9831, Scf00053.g5714, Scf00003.g642, Scf00038.g4467,
Scf00001.g252, Scf00011.g1752, Scf00094.g8163, Scf00215.g12821, Scf00124.g9619, Scf01098.g23710, ctg17984.g27243, Scf00334.g15687, Scf01055.g23486, Scf00001.g222, Scf00169.g11357, Scf00082.g7493, Scf00109.g8916, Scf00001.g43, Scf00075.g7025, Scf00072.g6913, Scf04191.g26391, Scf00225.g13113, Scf00334.g15707, Scf00027.g3444, Scf00462.g18094, Scf00295.g14882, Scf00037.g4403, Scf00321.g15428, Scf00177.g11576,
Scf00193.g12079, Scf00296.g14905, Scf00031.g3907, Scf00001.g9, Scf00253.g13872, Scf00009.g1581, Scf00150.g10653, Scf00024.g3213, Scf00869.g22371, Scf00272.g14340, Scf00011.g1760, Scf00029.g3738, Scf00007.g1313, Scf01302.g24445, Scf00037.g4429, Scf01275.g24377, Scf00126.g9728, Scf00250.g13767, Scf00886.g22491, Scf04339.g26432, Scf00193.g12089, Scf00080.g7362, Scf00160.g11020, Scf00193.g12078, Scf00564.g19515,
Scf00023.g3095, Scf00012.g1924, Scf02957.g26078, Scf00031.g3849, Scf00170.g11394, Scf00520.g18973, Scf00166.g11270, Scf00200.g12352, Scf00908.g22647, Scf00029.g3659, Scf00255.g13908, Scf00046.g5174, Scf00598.g19911, Scf00001.g111, Scf01847.g25418, Scf00090.g7912, Scf00130.g9911, Scf00277.g14453, Scf00028.g3549, Scf00206.g12544, Scf01122.g23814, Scf00197.g12245, Scf00436.g17651, Scf00027.g3460, Scf00011.g1799,
Scf00202.g12399, Scf00038.g4466, Scf00314.g15273, Scf01973.g25536, Scf00213.g12762, Scf00160.g11024, Scf00044.g5003, Scf00047.g5256, Scf00160.g11050, Scf00162.g11110, Scf00199.g12299, Scf00055.g5797, Scf00215.g12841, Scf00009.g1535, Scf00197.g12232, Scf00041.g4725, ctg09912.g26570, Scf00001.g23, Scf00121.g9487, Scf00207.g12592, Scf00516.g18917, Scf00036.g4345, Scf00418.g17346, Scf01100.g23724, Scf00132.g9984,
Scf01271.g24365, Scf00022.g2983, Scf00112.g9050, Scf00078.g7246, Scf00275.g14399, Scf00017.g2400, Scf00092.g8035, Scf00598.g19919, Scf00140.g10297, Scf00247.g13715, Scf00095.g8188, Scf00028.g3550, Scf00453.g17936, Scf00157.g10932, Scf00140.g10298, Scf00181.g11708, Scf01435.g24811, Scf00281.g14553, Scf00088.g7806, Scf03731.g26280, Scf01367.g24634, Scf00516.g18916, Scf00504.g18717, Scf00648.g20443, Scf00298.g14974,
Scf01546.g25031, Scf00037.g4395, Scf00049.g5350, Scf00023.g3116, Scf00634.g20292, Scf00530.g19077, Scf00107.g8804, Scf00028.g3561, Scf00077.g7146, Scf00034.g4173, Scf00004.g801, Scf00382.g16676, Scf00003.g726, Scf00876.g22420, Scf00177.g11571, Scf00449.g17873, Scf00528.g19047, Scf00005.g970, Scf00608.g20038, Scf01936.g25501, Scf00041.g4765, Scf00306.g15138, Scf00562.g19479, Scf01411.g24743, Scf00062.g6310,
Scf00005.g1040, Scf00011.g1761, Scf00494.g18588, Scf00085.g7643, Scf00340.g15828, Scf00548.g19320, Scf00262.g14090, Scf00059.g6103, Scf00001.g67, Scf00689.g20823, Scf00032.g4007, Scf00103.g8602, Scf00265.g14152, Scf00687.g20803, Scf01474.g24893, Scf00310.g15217, Scf00583.g19760, Scf00512.g18848, Scf00132.g9971, ctg11471.g26739, Scf00451.g17897, Scf00851.g22256, Scf00573.g19632, Scf01726.g25279, Scf00762.g21518,
Scf00045.g5109, Scf00145.g10455, Scf00184.g11770, Scf00948.g22890, Scf00057.g6001, Scf00222.g13057, Scf00278.g14478, Scf00442.g17754, Scf00103.g8626, Scf01269.g24361, Scf00329.g15602, Scf02898.g26054, Scf00442.g17751, Scf00168.g11346, Scf00045.g5099, Scf00003.g589, Scf00224.g13079, Scf01212.g24186, Scf00264.g14107, Scf00005.g1054, Scf00157.g10920, ctg21847.g27453, Scf00111.g8996, Scf00015.g2241, ctg17818.g27232,
Scf00113.g9124, Scf00288.g14730, Scf00133.g10047, Scf00389.g16792, Scf00113.g9095, Scf00454.g17953, Scf00482.g18374, Scf00161.g11108, Scf00376.g16535, Scf00003.g643, Scf00443.g17772, Scf00052.g5577, Scf00693.g20865, Scf00485.g18427, Scf00057.g5963, Scf00013.g1953, Scf00001.g181, Scf00459.g18048, Scf00270.g14284, Scf01001.g23195, ctg10280.g26616, Scf00368.g16404, Scf00650.g20464, Scf00826.g22056, Scf00318.g15370,
Scf00088.g7833, Scf00102.g8575, Scf00130.g9914, Scf00077.g7164, Scf00742.g21341, Scf00050.g5429, Scf00295.g14899, Scf00353.g16097, Scf00054.g5735, Scf00029.g3737, Scf00301.g15022, Scf00215.g12822, Scf00651.g20477, Scf00079.g7280, Scf00116.g9229, Scf00742.g21340, Scf00716.g21087, Scf00139.g10239, Scf02098.g25638, Scf01135.g23870, Scf00069.g6775, Scf01057.g23498, ctg12580.g26840, Scf00156.g10875, Scf00148.g10551,
Scf00648.g20437, Scf00001.g8, Scf00952.g22920, Scf00177.g11599, Scf00781.g21700, Scf00342.g15872, Scf01151.g23956, Scf01431.g24796, Scf00163.g11158, Scf00718.g21102, Scf00001.g57, Scf00057.g5981, Scf00027.g3461, Scf00243.g13618, Scf00157.g10926, Scf00164.g11223, Scf00295.g14898, Scf00770.g21605, Scf00211.g12681, Scf00315.g15314, Scf01360.g24614, Scf00889.g22509, Scf00095.g8189, Scf00044.g5019, Scf00005.g930,
Scf01231.g24244, Scf00038.g4476, Scf00718.g21107, Scf00905.g22624, Scf00275.g14402, Scf00158.g10938, Scf00045.g5098, Scf00801.g21880, Scf00629.g20235, Scf00001.g4
